Reactions with no subsystem in unclassified Clostridiales 4 (metagenomic species pangenome msp_0673) (part 1 of 2)
Subsystem of Gut microbiome atlas model msp_0673, a genome-scale metabolic model of unclassified Clostridiales 4 (metagenomic species pangenome msp_0673). It holds 413 reactions.

1. Triphosphate phosphohydrolase (rxn00106), EC 3.6.1.25, 3.6.1.1
   Phosphate + PPi => H2O + Triphosphate  (cytosol)

2. adenylate kinase (Inorganic triphosphate) (rxn10052), EC 2.7.4.3
   AMP + H+ + Triphosphate <=> ADP + PPi  (cytosol)

3. Adenosine 3',5'-bisphosphate 3'(2')-phosphohydrolase (rxn00137), EC 3.1.3.7
   H2O + Adenosine 3-5-bisphosphate => Phosphate + AMP + H+  (cytosol)

4. D-Mannitol-1-phosphate:NAD+ 5-oxidoreductase (rxn00546), EC 1.1.1.17
   NAD + D-mannitol-1-phosphate <=> NADH + H+ + D-fructose-6-phosphate  (cytosol)

5. Pyrophosphate:D-fructose-6-phosphate 1-phosphotransferase (rxn00551), EC 2.7.1.90
   PPi + D-fructose-6-phosphate => Phosphate + H+ + D-fructose-1,6-bisphosphate  (cytosol)

6. CTP:D-fructose-6-phosphate 1-phosphotransferase (rxn00554), EC 2.7.1.11
   CTP + D-fructose-6-phosphate => CDP + D-fructose-1,6-bisphosphate  (cytosol)

7. CTP:pyruvate O2-phosphotransferase (rxn00411), EC 2.7.1.40
   Phosphoenolpyruvate + CDP => Pyruvate + CTP  (cytosol)

8. 2-Acetolactate pyruvate-lyase (carboxylating) (rxn02185), EC 2.2.1.6
   TPP + ALCTT <=> Pyruvate + 2-Hydroxyethyl-ThPP  (cytosol)

9. rxn05938, EC 1.2.7.1
   CoA + Pyruvate + Oxidizedferredoxin => CO2 + Acetyl-CoA + H+ + Reducedferredoxin  (cytosol)

10. Acetyl-CoA:maltose O-acetyltransferase (rxn01133), EC 2.3.1.79
   Acetyl-CoA + Maltose => CoA + Acetyl-maltose  (cytosol)

11. Acetyl-CoA:kanamycin-B N6'-acetyltransferase (rxn01379), EC 2.3.1.82
   Acetyl-CoA + Bekanamycin => CoA + H+ + N6'-Acetylkanamycin-B  (cytosol)

12. Acetyl-CoA:chloramphenicol O3-acetyltransferase (rxn02199), EC 2.3.1.28
   Acetyl-CoA + Chloramphenicol => CoA + Chloramphenicol 3-acetate  (cytosol)

13. Acyl-CoA:beta-D-galactoside 6-acetyltransferase (rxn06190), EC 2.3.1.18
   Acetyl-CoA + beta-D-Galactoside => CoA + 6-Acetyl-beta-D-galactoside  (cytosol)

14. acetyl-CoA:2-arylethylamine N-acetyltransferase (rxn06476), EC 2.3.1.87
   Acetyl-CoA + 2-Arylethylamine => CoA + N-Acetyl-2-arylethylamine  (cytosol)

15. Acetyl-CoA:carbon-dioxide ligase (ADP-forming) (rxn06673), EC 6.4.1.2
   Acetyl-CoA + Carboxybiotin-carboxyl-carrier protein => Malonyl-CoA + Holo-[carboxylase]  (cytosol)

16. Biomass_Bacteria
   54.613 H2O + 59.98 ATP + 0.001787 NAD + 4.5e-05 NADH + 0.000335 NADPH + 0.000112 NADP + 0.000168 CoA + 0.01128 NH3 + 0.000223 FAD + 0.000223 Pyridoxal phosphate + 0.000223 S-Adenosyl-L-methionine + 0.000279 Acetyl-CoA + 0.2557 L-Glutamate + 0.000223 Heme + 0.003008 Mn2+ + 0.5953 Glycine + 0.003008 Zn2+ + 0.4991 L-Alanine + 0.2091 GTP + 0.3334 L-Lysine + 0.2342 L-Aspartate + 0.000223 GSH + 0.00376 Sulfate + 0.2874 L-Arginine + 0.1298 CTP + 0.2557 L-Glutamine + 0.2097 L-Serine + 0.000223 TPP + 0.003008 Cu2+ + 0.1493 L-Methionine + 0.1401 UTP + 0.004512 Ca2+ + 0.05523 L-Tryptophan + 0.18 L-Phenylalanine + 0.134 L-Tyrosine + 3.1e-05 Malonyl-CoA + 9.8e-05 Succinyl-CoA + 0.08899 L-Cysteine + 0.000223 Tetrahydrofolate + 0.004512 Cl- + 0.4378 L-Leucine + 0.02481 dATP + 0.03327 Putrescine + 0.0921 L-Histidine + 0.000223 5-10-Methylenetetrahydrofolate + 0.2148 L-Proline + 0.2342 L-Asparagine + 0.003008 Co2+ + 0.4119 L-Valine + 0.2465 L-Threonine + 0.000223 10-Formyltetrahydrofolate + 0.000223 Chorismate + 0.000223 Riboflavin + 0.02561 dGTP + 0.007519 Mg + 0.006744 Spermidine + 0.2823 L-Isoleucine + 0.000223 5-Methyltetrahydrofolate + 0.02561 dCTP + 0.02481 TTP + 0.000223 Siroheme + 5.5e-05 Bactoprenyl diphosphate + 0.006767 Fe2+ + 0.006767 fe3 + 0.001345 two linked disacharide tripeptide murein units (uncrosslinked, middle of chain) + 0.000605 two disacharide linked murein units, tripeptide crosslinked tetrapeptide (A2pm->D-ala) (middle of chain) + 0.005381 two linked disacharide tetrapeptide murein units (uncrosslinked, middle of chain) + 0.005448 two disacharide linked murein units, tetrapeptide corsslinked tetrapeptide (A2pm->D-ala) (middle of chain) + 0.000673 three disacharide linked murein units (tetrapeptide crosslinked tetrapeptide (A2pm->D-ala) & tetrapeptide corsslinked tetrapeptide (A2pm->D-ala)) (middle of chain) => 59.81 ADP + 58.8062 Phosphate + 0.7498 PPi + 59.81 H+ + Biomass  (cytosol)

17. D-glucose O-acetyltransferase (rxn08607), EC 2.3.1.79
   Acetyl-CoA + D-Glucose => CoA + 6-Acetyl-D-glucose  (cytosol)

18. Spermidine acetyltransferase (N8) (rxn09265), EC 2.3.1.57
   Acetyl-CoA + Spermidine => CoA + H+ + N8-Acetylspermidine  (cytosol)

19. Spermidine acetyltransferase (spermine) (rxn09949), EC 2.3.1.57
   2 Acetyl-CoA + Spermine => 2 CoA + 2 H+ + N1,N12-Diacetylspermine  (cytosol)

20. Acetyl-CoA:histone acetyltransferase (rxn11984), EC 2.3.1.48
   Acetyl-CoA + Histone-L-lysine => CoA + Acetylhistone  (cytosol)

21. acetyl-CoA:phosphinothricin N-acetyltransferase (rxn14279), EC 2.3.1.183
   Acetyl-CoA + Phosphinothricin <=> CoA + N-Acetylphinothricin  (cytosol)

22. L-Glutamate:ferredoxin oxidoreductase (transaminating) (rxn05760), EC 1.4.7.1
   2 L-Glutamate + Oxidizedferredoxin <=> 2-Oxoglutarate + L-Glutamine + 2 H+ + Reducedferredoxin  (cytosol)

23. Oxalosuccinate:NADP+ oxidoreductase (decarboxylating) (rxn05794), EC 1.1.1.42
   NADPH + CO2 + 2-Oxoglutarate => NADP + 2 H+ + Oxalosuccinate  (cytosol)

24. 2-oxoglutarate synthase (rev) (rxn05939), EC 1.2.7.3
   CO2 + H+ + Succinyl-CoA + Reducedferredoxin <=> CoA + 2-Oxoglutarate + Oxidizedferredoxin  (cytosol)

25. rxn11732, EC 1.1.1.95
   NADH + 2-Oxoglutarate + H+ => NAD + 2-Hydroxyglutarate  (cytosol)

26. D-Lysine:2-oxoglutarate aminotransferase (rxn11943), EC 2.6.1.21
   2-Oxoglutarate + D-Lysine <=> L-Glutamate + 2-Oxo-6-aminocaproate  (cytosol)

27. 10-Formyltetrahydrofolate:L-glutamate ligase (ADP-forming) (rxn01210), EC 6.3.2.12, 6.3.2.17
   ATP + L-Glutamate + 10-Formyltetrahydrofolate => ADP + Phosphate + H+ + 10-Formyl-THF-L-glutamate  (cytosol)

28. 10-Formyltetrahydrofolyl L-glutamate:L-glutamate gamma-ligase (rxn06882), EC 6.3.2.17
   ATP + L-Glutamate + 10-Formyl-THF-L-glutamate => ADP + Phosphate + H+ + 10-Formyl-THF-polyglutamate  (cytosol)

29. Reduced ferredoxin:H+ oxidoreductase (rxn05759), EC 1.12.7.2
   2 Oxidizedferredoxin + H2 => 2 H+ + 2 Reducedferredoxin  (cytosol)

30. Ferredoxin:NADP+ oxidoreductase (rxn05937), EC 1.18.1.2
   NADP + H+ + Reducedferredoxin <=> NADPH + Oxidizedferredoxin  (cytosol)

31. 2-oxobutanoate:ferredoxin 2-oxidoreductase (CoA-propionylating) (rxn05940), EC 1.2.7.1, 1.2.7.2
   CoA + 2-Oxobutyrate + Oxidizedferredoxin <=> CO2 + H+ + Propionyl-CoA + Reducedferredoxin  (cytosol)

32. Phosphoenolpyruvate:protein-L-histidine N-pros-phosphotransferase (rxn06200), EC 2.7.3.9
   Pyruvate + H+ + Protein N-pros-phosphohistidine => Phosphoenolpyruvate + Protein histidine  (cytosol)

33. UTP:pyruvate O2-phosphotransferase (rxn00460), EC 2.7.1.40
   UDP + Phosphoenolpyruvate => Pyruvate + UTP  (cytosol)

34. PDH2 (rxn10951), EC 1.2.7.1
   CoA + Pyruvate + FMN + H+ => CO2 + Acetyl-CoA + FMNH2  (cytosol)

35. TMDSf (rxn11007), EC 2.1.1.45
   5-10-Methylenetetrahydrofolate + dUMP + FMNH2 <=> FMN + Tetrahydrofolate + dTMP  (cytosol)

36. Hypothetical enzyme (rxn13147)
   H2O + Pyruvate + Glyceraldehyde3-phosphate => Phosphate + CO2 + 1-Deoxy-D-xylulose  (cytosol)

37. thiazole synthesis from xylulose (rxn10816)
   L-Tyrosine + L-Cysteine + 1-Deoxy-D-xylulose => H2O + CO2 + NH3 + Pyruvate + 2 H+ + 4-Methyl-5--2-hydroxyethyl-thiazole + 4-Hydroxy-benzylalcohol  (cytosol)

38. rxn90004, EC 2.7.1.40
   Pyruvate + dCTP <=> Phosphoenolpyruvate + dCDP  (cytosol)

39. ITP:pyruvate O2-phosphotransferase (rxn00517), EC 2.7.1.40
   Phosphoenolpyruvate + IDP => Pyruvate + ITP  (cytosol)

40. rxn90005, EC 2.7.1.40
   Pyruvate + TTP <=> Phosphoenolpyruvate + dTDP  (cytosol)

41. ITP:D-fructose-6-phosphate 1-phosphotransferase (rxn00557), EC 2.7.1.11
   ITP + D-fructose-6-phosphate => IDP + D-fructose-1,6-bisphosphate  (cytosol)

42. adentylate kinase (ITP) (rxn08067), EC 2.7.4.3
   AMP + ITP <=> ADP + IDP  (cytosol)

43. ITP:Sedoheptulose 7-phosphate 1-phosphotransferase (rxn01348), EC 2.7.1.11
   ITP + Sedoheptulose7-phosphate => IDP + Sedoheptulose 1,7-bisphosphate  (cytosol)

44. 4-hydroxy-benzyl-alcohol dehydrogenase (rxn12239)
   NAD + 4-Hydroxy-benzylalcohol <=> NADH + H+ + p-Hydroxybenzaldehyde  (cytosol)

45. UTP:D-fructose-6-phosphate 1-phosphotransferase (rxn00556), EC 2.7.1.11
   UTP + D-fructose-6-phosphate => UDP + D-fructose-1,6-bisphosphate  (cytosol)

46. UTP:Sedoheptulose 7-phosphate 1-phosphotransferase (rxn01347), EC 2.7.1.11
   UTP + Sedoheptulose7-phosphate => UDP + Sedoheptulose 1,7-bisphosphate  (cytosol)

47. UDP-N-acetylglucosamine diphosphorylase (rxn09486), EC 2.7.7.23
   UTP + N-Acetyl-D-glucosamine1-phosphate <=> PPi + UDP-N-acetyl-D-galactosamine  (cytosol)

48. UDP-N-acetyl-D-galactosamine pyrophosphohydrolase (periplasm) (rxn09340), EC 3.6.1.45
   H2O + UDP-N-acetyl-D-galactosamine => UMP + N-Acetyl-D-galactosamine 1-phosphate  (cytosol)

49. UDPMurAc(oyl-L-Ala-D-gamma-Glu-L-Lys-D-Ala-D-Ala):undecaprenyl- (rxn03902), EC 2.7.8.13
   Undecaprenylphosphate + UDP-N-acetylmuramoyl-L-alanyl-D-glutamyl-L-lysyl-D-alanyl-D-alanine <=> UMP + N-acetylmuramoyl-L-alanyl-D-glutamyl-L-lysyl-D-alanyl-D-alanine-diphosphoundecaprenol  (cytosol)

50. UDP-N-acetylglucosamine-N-acetylmuramyl-(pentapeptide)pyrophosphoryl-undecaprenol N-acetylglucosamine transferase (rxn03405), EC 2.4.1.227
   UDP-N-acetylglucosamine + N-acetylmuramoyl-L-alanyl-D-glutamyl-L-lysyl-D-alanyl-D-alanine-diphosphoundecaprenol <=> UDP + Undecaprenyl-diphospho-N-acetylmuramoyl-(N-acetylglucosamine)-L-alanyl-D-glutamyl-L-lysyl-D-alanyl-D-alanine  (cytosol)

51. Undecaprenyl-diphospho-N-acetylmuramoyl-(N-acetylglucosamine)- (rxn03406), EC 6.3.1.2
   ATP + NH3 + Undecaprenyl-diphospho-N-acetylmuramoyl-(N-acetylglucosamine)-L-alanyl-D-glutamyl-L-lysyl-D-alanyl-D-alanine => ADP + Phosphate + H+ + Undecaprenyl-diphospho-N-acetylmuramoyl-(N-acetylglucosamine)-L-alanyl-D-glutaminyl-L-lysyl-D-alanyl-D-alanine  (cytosol)

52. N-acetyl-D-galactosamine 1-phosphatase (periplasm) (rxn08035), EC 3.1.3.10
   H2O + N-Acetyl-D-galactosamine 1-phosphate => Phosphate + H+ + N-Acetyl-D-chondrosamine  (cytosol)

53. (S)-2-Aceto-2-hydroxybutanoate pyruvate-lyase (carboxylating) (rxn03194), EC 2.2.1.6
   2-Oxobutyrate + 2-Hydroxyethyl-ThPP => TPP + 2-Aceto-2-hydroxybutanoate  (cytosol)

54. D-xylulose-5-phosphate:thiamin diphosphate (rxn04676), EC 2.2.1.1, 2.2.1.3
   TPP + D-Xylulose5-phosphate <=> Glyceraldehyde3-phosphate + 2-(1,2-Dihydroxyethyl)-TPP  (cytosol)

55. D-Sedoheptulose-7-phosphate:thiamin diphosphate (rxn04678), EC 2.2.1.1
   TPP + Sedoheptulose7-phosphate <=> ribose-5-phosphate + 2-(1,2-Dihydroxyethyl)-TPP  (cytosol)

56. CTP:Sedoheptulose 7-phosphate 1-phosphotransferase (rxn01346), EC 2.7.1.11
   CTP + Sedoheptulose7-phosphate => CDP + Sedoheptulose 1,7-bisphosphate  (cytosol)

57. CDP-diacylglycerol synthetase (n-C12:0) (rxn08306), EC 2.7.7.41
   CTP + 1,2-didodecanoyl-sn-glycerol 3-phosphate <=> PPi + CDP-1,2-didodecanoylglycerol  (cytosol)

58. Phosphatidylglycerol synthase (n-C12:0) (rxn09108), EC 2.7.8.5
   Glycerol-3-phosphate + CDP-1,2-didodecanoylglycerol <=> CMP + Phosphatidylglycerophosphate didodecanoyl  (cytosol)

59. CDP-diacylglycerol synthetase (n-C14:0) (rxn08307), EC 2.7.7.41
   CTP + 1,2-ditetradecanoyl-sn-glycerol 3-phosphate <=> PPi + CDP-1,2-ditetradecanoylglycerol  (cytosol)

60. Phosphatidylglycerol synthase (n-C14:0) (rxn09109), EC 2.7.8.5
   Glycerol-3-phosphate + CDP-1,2-ditetradecanoylglycerol <=> CMP + Phosphatidylglycerophosphate ditetradecanoyl  (cytosol)

61. CDP-diacylglycerol synthetase (n-C14:1) (rxn08308), EC 2.7.7.41
   CTP + 1,2-ditetradec-7-enoyl-sn-glycerol 3-phosphate <=> PPi + CDP-1,2-ditetradec-7-enoylglycerol  (cytosol)

62. Phosphatidylglycerol synthase (n-C14:1) (rxn09110), EC 2.7.8.5
   Glycerol-3-phosphate + CDP-1,2-ditetradec-7-enoylglycerol <=> CMP + Phosphatidylglycerophosphate ditetradec-7-enoyl  (cytosol)

63. CDP-diacylglycerol synthetase (n-C16:0) (rxn08309), EC 2.7.7.41
   CTP + 1,2-dihexadecanoyl-sn-glycerol 3-phosphate <=> PPi + CDP-1,2-dihexadecanoylglycerol  (cytosol)

64. Phosphatidylglycerol synthase (n-C16:0) (rxn09111), EC 2.7.8.5
   Glycerol-3-phosphate + CDP-1,2-dihexadecanoylglycerol => CMP + Phosphatidylglycerophosphate dihexadecanoyl  (cytosol)

65. CDP-diacylglycerol synthetase (n-C16:1) (rxn08310), EC 2.7.7.41
   CTP + 1,2-dihexadec-9-enoyl-sn-glycerol 3-phosphate <=> PPi + CDP-1,2-dihexadec-9-enoylglycerol  (cytosol)

66. Phosphatidylglycerol synthase (n-C16:1) (rxn09112), EC 2.7.8.5
   Glycerol-3-phosphate + CDP-1,2-dihexadec-9-enoylglycerol <=> CMP + Phosphatidylglycerophosphate dihexadec-9-enoyl  (cytosol)

67. CDP-diacylglycerol synthetase (n-C18:0) (rxn08311), EC 2.7.7.41
   CTP + 1,2-dioctadecanoyl-sn-glycerol 3-phosphate <=> PPi + CDP-1,2-dioctadecanoylglycerol  (cytosol)

68. Phosphatidylglycerol synthase (n-C18:0) (rxn09113), EC 2.7.8.5
   Glycerol-3-phosphate + CDP-1,2-dioctadecanoylglycerol <=> CMP + Phosphatidylglycerophosphate dioctadecanoyl  (cytosol)

69. CDP-diacylglycerol synthetase (n-C18:1) (rxn08312), EC 2.7.7.41
   CTP + 1,2-dioctadec-11-enoyl-sn-glycerol 3-phosphate <=> PPi + CDP-1,2-dioctadec-11-enoylglycerol  (cytosol)

70. Phosphatidylglycerol synthase (n-C18:1) (rxn09114), EC 2.7.8.5
   Glycerol-3-phosphate + CDP-1,2-dioctadec-11-enoylglycerol <=> CMP + Phosphatidylglycerophosphate dioctadec-11-enoyl  (cytosol)

71. ribonucleoside-triphosphate reductase (CTP) (flavodoxin) (rxn09237)
   CTP + flavodoxin (reduced) <=> H2O + dCTP + flavodoxin (oxidized)  (cytosol)

72. flavodoxin reductase (NADPH) (rxn08519), EC 1.18.1.2
   NADPH + H+ + flavodoxin (oxidized) <=> NADP + flavodoxin (reduced)  (cytosol)

73. ribonucleoside-triphosphate reductase (ATP) (flavodoxin) (rxn09235)
   ATP + flavodoxin (reduced) <=> H2O + dATP + flavodoxin (oxidized)  (cytosol)

74. rxn90003, EC 2.7.2.3
   H+ + dATP + 3-Phosphoglycerate <=> dADP + 1,3-Bisphospho-D-glycerate  (cytosol)

75. rxn90002, EC 2.7.2.3
   H+ + 3-Phosphoglycerate + dGTP <=> 1,3-Bisphospho-D-glycerate + dGDP  (cytosol)

76. mevalonate kinase (ctp) (rxn09616), EC 2.7.1.36
   CTP + Mevalonic acid => CDP + 5-phosphomevalonate  (cytosol)

77. phosphopantothenate-cysteine ligase (rxn10003), EC 6.3.2.5
   CTP + L-Cysteine + 4-phosphopantothenate => Phosphate + H+ + CDP + (R)-4'-Phosphopantothenoyl-L-cysteine  (cytosol)

78. isoheptadecanoyl-phosphatidate cytidylyltransferase (rxn10220), EC 2.7.7.41
   CTP + 1,2-diisoheptadecanoyl-sn-glycerol 3-phosphate <=> PPi + CDP-1,2-diisoheptadecanoylglycerol  (cytosol)

79. isoheptadecanoyl-CDPdiacylglycerol:sn-glycerol-3-phosphate 3-phosphatidyltransferase (rxn10259), EC 2.7.8.5
   Glycerol-3-phosphate + CDP-1,2-diisoheptadecanoylglycerol => CMP + Diisoheptadecanoylphosphatidylglycerophosphate  (cytosol)

80. anteisoheptadecanoyl-phosphatidate cytidylyltransferase (rxn10221), EC 2.7.7.41
   CTP + 1,2-dianteisoheptadecanoyl-sn-glycerol 3-phosphate <=> PPi + CDP-1,2-dianteisoheptadecanoylglycerol  (cytosol)

81. anteisoheptadecanoyl-CDPdiacylglycerol:sn-glycerol-3-phosphate 3-phosphatidyltransferase (rxn10260), EC 2.7.8.5
   Glycerol-3-phosphate + CDP-1,2-dianteisoheptadecanoylglycerol => CMP + Dianteisoheptadecanoylphosphatidylglycerophosphate  (cytosol)

82. isotetradecanoyl-phosphatidate cytidylyltransferase (rxn10222), EC 2.7.7.41
   CTP + 1,2-diisotetradecanoyl-sn-glycerol 3-phosphate <=> PPi + CDP-1,2-diisotetradecanoylglycerol  (cytosol)

83. isotetradecanoyl-CDPdiacylglycerol:sn-glycerol-3-phosphate 3-phosphatidyltransferase (rxn10261), EC 2.7.8.5
   Glycerol-3-phosphate + CDP-1,2-diisotetradecanoylglycerol => CMP + Diisotetradecanoylphosphatidylglycerophosphate  (cytosol)

84. isopentadecanoyl-phosphatidate cytidylyltransferase (rxn10223), EC 2.7.7.41
   CTP + 1,2-diisopentadecanoyl-sn-glycerol 3-phosphate <=> PPi + CDP-1,2-diisopentadecanoylglycerol  (cytosol)

85. isopentadecanoyl-CDPdiacylglycerol:sn-glycerol-3-phosphate 3-phosphatidyltransferase (rxn10262), EC 2.7.8.5
   Glycerol-3-phosphate + CDP-1,2-diisopentadecanoylglycerol => CMP + Diisopentadecanoylphosphatidylglycerophosphate  (cytosol)

86. anteisopentadecanoyl-phosphatidate cytidylyltransferase (rxn10224), EC 2.7.7.41
   CTP + 1,2-dianteisopentadecanoyl-sn-glycerol 3-phosphate <=> PPi + CDP-1,2-dianteisopentadecanoylglycerol  (cytosol)

87. anteisopentadecanoyl-CDPdiacylglycerol:sn-glycerol-3-phosphate 3-phosphatidyltransferase (rxn10263), EC 2.7.8.5
   Glycerol-3-phosphate + CDP-1,2-dianteisopentadecanoylglycerol => CMP + Dianteisopentadecanoylphosphatidylglycerophosphate  (cytosol)

88. isohexadecanoyl-phosphatidate cytidylyltransferase (rxn10225), EC 2.7.7.41
   CTP + 1,2-diisohexadecanoyl-sn-glycerol 3-phosphate <=> PPi + CDP-1,2-diisohexadecanoylglycerol  (cytosol)

89. isohexadecanoyl-CDPdiacylglycerol:sn-glycerol-3-phosphate 3-phosphatidyltransferase (rxn10264), EC 2.7.8.5
   Glycerol-3-phosphate + CDP-1,2-diisohexadecanoylglycerol => CMP + Diisohexadecanoylphosphatidylglycerophosphate  (cytosol)

90. D-Glucose-6-phosphate ketol-isomerase (rxn00558), EC 5.3.1.9
   D-glucose-6-phosphate <=> D-fructose-6-phosphate  (cytosol)

91. D-Mannose-6-phosphate ketol-isomerase (rxn00559), EC 5.3.1.8
   D-mannose-6-phosphate <=> D-fructose-6-phosphate  (cytosol)

92. ATP:D-fructose 6-phosphotransferase (rxn00547), EC 2.7.1.1, 2.7.1.4
   ATP + D-Fructose => ADP + D-fructose-6-phosphate  (cytosol)

93. trans-1,2-dihydrobenzene-1,2-diol:NADP+ oxidoreductase (rxn00585), EC 1.3.1.20
   NADP + trans-1,2-Dihydrobenzene-1,2-diol => NADPH + H+ + Catechol  (cytosol)

94. 6-Phospho-beta-D-glucosyl-(1,4)-D-gluxose glucohydrolase (rxn00608), EC 3.2.1.86
   H2O + cellobiose 6-phoshate => D-Glucose + D-glucose-6-phosphate  (cytosol)

95. Amylomaltase (maltohexaose) (rxn08129), EC 2.4.1.25
   Maltose + Maltohexaose <=> D-Glucose + Maltoheptaose  (cytosol)

96. Glucokinase (rxn09502), EC 2.7.1.2
   ATP + D-Glucose => ADP + beta-D-Glucose 6-phosphate  (cytosol)

97. beta-glucosidase (methyl-alpha-D-glucoside) (rxn09978), EC 3.2.1.21
   H2O + alpha-Methyl-D-glucoside <=> D-Glucose + Methanol  (cytosol)

98. beta-glucosidase (rxn09979), EC 3.2.1.21
   H2O + beta-Methylglucoside <=> D-Glucose + Methanol  (cytosol)

99. Protein-L-glutamate-O4-methyl-ester acylhydrolase (rxn06196), EC 3.1.1.61
   H2O + Protein glutamate methyl ester <=> H+ + Methanol + Protein glutamate  (cytosol)

100. S-Adenosyl-L-methionine:protein-L-glutamate O-methyltransferase (rxn06195), EC 2.1.1.80
   S-Adenosyl-L-methionine + Protein glutamate => S-Adenosyl-homocysteine + Protein glutamate methyl ester  (cytosol)

101. uroporphyrinogen methyltransferase (rxn09557), EC 2.1.1.107
   2 S-Adenosyl-L-methionine + UroporphyrinogenIII <=> 2 S-Adenosyl-homocysteine + 4 H+ + Sirohydrochlorin  (cytosol)

102. S-adenosyl-L-methionine:dTDP-3-amino-3,4,6-trideoxy-D-glucoseN-methyltransferase (dTDP-D-desosamine-forming) (rxn14328), EC 2.1.1.-
   2 S-Adenosyl-L-methionine + dTDP-3-amino-3,4,6-trideoxy-D-glucose <=> 2 S-Adenosyl-homocysteine + dTDP-alpha-D-desosamine  (cytosol)

103. sirohydrochlorin ferrochelatase (rxn12221)
   Fe2+ + Sirohydrochlorin <=> 2 H+ + Siroheme  (cytosol)

104. Glycerophosphodiester glycerophosphohydrolase (rxn00622), EC 3.1.4.46
   H2O + Glycerophosphodiester => Alcohol + Glycerol-3-phosphate  (cytosol)

105. G3POA_BS (rxn05269), EC 2.3.1.15
   Glycerol-3-phosphate + 0.1 Palmitoyl-CoA + 0.03 strcoa + 0.03 Myristoyl-CoA + 0.07 fa11coa + 0.17 fa12coa + 0.01 fa1coa + 0.2 fa3coa + 0.34 fa4coa + 0.05 fa6coa <=> CoA + 0.01 1ag3p_BS  (cytosol)

106. glycerol-3-phosphate O-acyltransferase (rxn10410), EC 2.3.1.15
   Glycerol-3-phosphate + 0.1 Palmitoyl-CoA + 0.03 strcoa + 0.03 Myristoyl-CoA + 0.07 Iso-C17:0 CoA + 0.17 Anteiso-C17:0 CoA + 0.01 Iso-C14:0 CoA + 0.2 Iso-C15:0 CoA + 0.34 Anteiso-C15:0 CoA + 0.05 Iso-C16:0 CoA <=> CoA + 0.01 1ag3p_BS  (cytosol)

107. glycerol-3-phosphate acyltransferase (C12:0) (rxn08546), EC 2.3.1.15
   Glycerol-3-phosphate + Dodecanoyl-ACP => ACP + 1-dodecanoyl-sn-glycerol 3-phosphate  (cytosol)

108. tetradecanoyl-ACP:[acyl-carrier-protein] transferase (rxn05457), EC 2.3.1.1
   CoA + Myristoyl-ACP <=> Myristoyl-CoA + ACP  (cytosol)

109. myristoyl-glycerol-3-phosphate O-acyltransferase (rxn10203), EC 2.3.1.15
   Glycerol-3-phosphate + Myristoyl-CoA => CoA + 1-tetradecanoyl-sn-glycerol 3-phosphate  (cytosol)

110. 1-tetradecanoyl-sn-glycerol 3-phosphate O-acyltransferase (n-C14:0) (rxn08084), EC 2.3.1.51
   Myristoyl-ACP + 1-tetradecanoyl-sn-glycerol 3-phosphate => ACP + 1,2-ditetradecanoyl-sn-glycerol 3-phosphate  (cytosol)

111. 1-tetradec-7-enoyl-sn-glycerol 3-phosphate O-acyltransferase (n-C14:1) (rxn08085), EC 2.3.1.51
   Tetradecenoyl-ACP + 1-tetradec-7-enoyl-sn-glycerol 3-phosphate <=> ACP + 1,2-ditetradec-7-enoyl-sn-glycerol 3-phosphate  (cytosol)

112. 1-octadec-7-enoyl-sn-glycerol 3-phosphate O-acyltransferase (n-C18:1) (rxn08089), EC 2.3.1.51
   Octadecenoyl-ACP + 1-octadec-11-enoyl-sn-glycerol 3-phosphate <=> ACP + 1,2-dioctadec-11-enoyl-sn-glycerol 3-phosphate  (cytosol)

113. glycerol-3-phosphate acyltransferase (C14:1) (rxn08548), EC 2.3.1.15
   Glycerol-3-phosphate + Tetradecenoyl-ACP <=> ACP + 1-tetradec-7-enoyl-sn-glycerol 3-phosphate  (cytosol)

114. glycerol-3-phosphate acyltransferase (C18:1) (rxn08552), EC 2.3.1.15
   Glycerol-3-phosphate + Octadecenoyl-ACP <=> ACP + 1-octadec-11-enoyl-sn-glycerol 3-phosphate  (cytosol)

115. Lysophospholipase L1 (2-acylglycerophosphotidate, n-C18:1) (periplasm) (rxn08802), EC 3.1.1.5
   H2O + 1-octadec-11-enoyl-sn-glycerol 3-phosphate => H+ + Glycerol-3-phosphate + octadecenoate  (cytosol)

116. glycerol-3-phosphate acyltransferase (C14:0) (rxn08547), EC 2.3.1.15
   Glycerol-3-phosphate + Myristoyl-ACP => ACP + 1-tetradecanoyl-sn-glycerol 3-phosphate  (cytosol)

117. Lysophospholipase L1 (2-acylglycerophosphotidate, n-C14:0) (periplasm) (rxn08797), EC 3.1.1.5
   H2O + 1-tetradecanoyl-sn-glycerol 3-phosphate => H+ + Glycerol-3-phosphate + Myristic acid  (cytosol)

118. glycerol-3-phosphate acyltransferase (C16:0) (rxn08549), EC 2.3.1.15
   Glycerol-3-phosphate + Palmitoyl-ACP => ACP + 1-hexadecanoyl-sn-glycerol 3-phosphate  (cytosol)

119. 1-hexadecanoyl-sn-glycerol 3-phosphate O-acyltransferase (n-C16:0) (rxn08086), EC 2.3.1.51
   Palmitoyl-ACP + 1-hexadecanoyl-sn-glycerol 3-phosphate => ACP + 1,2-dihexadecanoyl-sn-glycerol 3-phosphate  (cytosol)

120. Lysophospholipase L1 (2-acylglycerophosphotidate, n-C16:0) (periplasm) (rxn08799), EC 3.1.1.5
   H2O + 1-hexadecanoyl-sn-glycerol 3-phosphate => H+ + Glycerol-3-phosphate + Palmitate  (cytosol)

121. glycerol-3-phosphate acyltransferase (C16:1) (rxn08550), EC 2.3.1.15
   Glycerol-3-phosphate + Hexadecenoyl-ACP => ACP + 1-hexadec-9-enoyl-sn-glycerol 3-phosphate  (cytosol)

122. 1-hexadec-7-enoyl-sn-glycerol 3-phosphate O-acyltransferase (n-C16:1) (rxn08087), EC 2.3.1.51
   Hexadecenoyl-ACP + 1-hexadec-9-enoyl-sn-glycerol 3-phosphate => ACP + 1,2-dihexadec-9-enoyl-sn-glycerol 3-phosphate  (cytosol)

123. Lysophospholipase L1 (2-acylglycerophosphotidate, n-C16:1) (periplasm) (rxn08800), EC 3.1.1.5
   H2O + 1-hexadec-9-enoyl-sn-glycerol 3-phosphate => H+ + Glycerol-3-phosphate + hexadecenoate  (cytosol)

124. glycerol-3-phosphate acyltransferase (C18:0) (rxn08551), EC 2.3.1.15
   Glycerol-3-phosphate + Octadecanoyl-ACP => ACP + 1-octadecanoyl-sn-glycerol 3-phosphate  (cytosol)

125. 1-octadecanoyl-sn-glycerol 3-phosphate O-acyltransferase (n-C18:0) (rxn08088), EC 2.3.1.51
   Octadecanoyl-ACP + 1-octadecanoyl-sn-glycerol 3-phosphate => ACP + 1,2-dioctadecanoyl-sn-glycerol 3-phosphate  (cytosol)

126. Lysophospholipase L1 (2-acylglycerophosphotidate, n-C18:0) (periplasm) (rxn08801), EC 3.1.1.5
   H2O + 1-octadecanoyl-sn-glycerol 3-phosphate => H+ + Glycerol-3-phosphate + ocdca  (cytosol)

127. palmitoyl-glycerol-3-phosphate O-acyltransferase (rxn10202), EC 2.3.1.15
   Glycerol-3-phosphate + Palmitoyl-CoA => CoA + 1-hexadecanoyl-sn-glycerol 3-phosphate  (cytosol)

128. palmitoyl-1-acylglycerol-3-phosphate O-acyltransferase (rxn10211), EC 2.3.1.51
   Palmitoyl-CoA + 1-hexadecanoyl-sn-glycerol 3-phosphate => CoA + 1,2-dihexadecanoyl-sn-glycerol 3-phosphate  (cytosol)

129. isoheptadecanoyl-glycerol-3-phosphate O-acyltransferase (rxn10205), EC 2.3.1.15
   Glycerol-3-phosphate + fa11coa => CoA + 1-isoheptadecanoyl-sn-glycerol 3-phosphate  (cytosol)

130. isoheptadecanoyl-1-acylglycerol-3-phosphate O-acyltransferase (rxn10214), EC 2.3.1.51
   fa11coa + 1-isoheptadecanoyl-sn-glycerol 3-phosphate => CoA + 1,2-diisoheptadecanoyl-sn-glycerol 3-phosphate  (cytosol)

131. anteisoheptadecanoyl-glycerol-3-phosphate O-acyltransferase (rxn10206), EC 2.3.1.15
   Glycerol-3-phosphate + fa12coa => CoA + 1-anteisoheptadecanoyl-sn-glycerol 3-phosphate  (cytosol)

132. anteisoheptadecanoyl-1-acylglycerol-3-phosphate O-acyltransferase (rxn10215), EC 2.3.1.51
   fa12coa + 1-anteisoheptadecanoyl-sn-glycerol 3-phosphate => CoA + 1,2-dianteisoheptadecanoyl-sn-glycerol 3-phosphate  (cytosol)

133. isotetradecanoyl-glycerol-3-phosphate O-acyltransferase (rxn10207), EC 2.3.1.15
   Glycerol-3-phosphate + fa1coa => CoA + 1-isotetradecanoyl-sn-glycerol 3-phosphate  (cytosol)

134. isotetradecanoyl-1-acylglycerol-3-phosphate O-acyltransferase (rxn10216), EC 2.3.1.51
   fa1coa + 1-isotetradecanoyl-sn-glycerol 3-phosphate => CoA + 1,2-diisotetradecanoyl-sn-glycerol 3-phosphate  (cytosol)

135. isopentadecanoyl-glycerol-3-phosphate O-acyltransferase (rxn10208), EC 2.3.1.15
   Glycerol-3-phosphate + fa3coa => CoA + 1-isopentadecanoyl-sn-glycerol 3-phosphate  (cytosol)

136. isopentadecanoyl-1-acylglycerol-3-phosphate O-acyltransferase (rxn10217), EC 2.3.1.51
   fa3coa + 1-isopentadecanoyl-sn-glycerol 3-phosphate => CoA + 1,2-diisopentadecanoyl-sn-glycerol 3-phosphate  (cytosol)

137. anteisopentadecanoyl-glycerol-3-phosphate O-acyltransferase (rxn10209), EC 2.3.1.15
   Glycerol-3-phosphate + fa4coa => CoA + 1-anteisopentadecanoyl-sn-glycerol 3-phosphate  (cytosol)

138. anteisopentadecanoyl-1-acylglycerol-3-phosphate O-acyltransferase (rxn10218), EC 2.3.1.51
   fa4coa + 1-anteisopentadecanoyl-sn-glycerol 3-phosphate => CoA + 1,2-dianteisopentadecanoyl-sn-glycerol 3-phosphate  (cytosol)

139. isohexadecanoyl-glycerol-3-phosphate O-acyltransferase (rxn10210), EC 2.3.1.15
   Glycerol-3-phosphate + fa6coa => CoA + 1-isohexadecanoyl-sn-glycerol 3-phosphate  (cytosol)

140. isohexadecanoyl-1-acylglycerol-3-phosphate O-acyltransferase (rxn10219), EC 2.3.1.51
   fa6coa + 1-isohexadecanoyl-sn-glycerol 3-phosphate => CoA + 1,2-diisohexadecanoyl-sn-glycerol 3-phosphate  (cytosol)

141. fatty-acid-CoA ligase (octadecanoate transport via vectoral Co-A coupling) (rxn08454), EC 6.2.1.3
   ATP + CoA + H+ + ocdca => PPi + AMP + strcoa  (cytosol)

142. stearoyl-1-acylglycerol-3-phosphate O-acyltransferase (rxn10213), EC 2.3.1.51
   strcoa + 1-octadecanoyl-sn-glycerol 3-phosphate => CoA + 1,2-dioctadecanoyl-sn-glycerol 3-phosphate  (cytosol)

143. fatty-acid-CoA ligase (hexadecenoate transport via vectoral Co-A coupling) (rxn08453), EC 6.2.1.3
   ATP + CoA + H+ + hexadecenoate => PPi + AMP + Hexadecenoyl-CoA  (cytosol)

144. myristoyl-1-acylglycerol-3-phosphate O-acyltransferase (rxn10212), EC 2.3.1.51
   Myristoyl-CoA + 1-tetradecanoyl-sn-glycerol 3-phosphate => CoA + 1,2-ditetradecanoyl-sn-glycerol 3-phosphate  (cytosol)

145. fatty-acid-CoA ligase (octadecenoate transport via vectoral Co-A coupling) (rxn08455), EC 6.2.1.3
   ATP + CoA + H+ + octadecenoate => PPi + AMP + Octadecenoyl-CoA  (cytosol)

146. Lysophospholipase L1 (2-acylglycerophosphotidate, n-C14:1) (periplasm) (rxn08798), EC 3.1.1.5
   H2O + 1-tetradec-7-enoyl-sn-glycerol 3-phosphate => H+ + Glycerol-3-phosphate + tetradecenoate  (cytosol)

147. fatty-acid-CoA ligase (tetradecenoate transport via vectoral Co-A coupling) (rxn08451), EC 6.2.1.3
   ATP + CoA + H+ + tetradecenoate => PPi + AMP + Tetradecenoyl-CoA  (cytosol)

148. 1-tetradecanoyl-sn-glycerol 3-phosphate O-acyltransferase (n-C12:0) (rxn08083), EC 2.3.1.51
   Dodecanoyl-ACP + 1-dodecanoyl-sn-glycerol 3-phosphate => ACP + 1,2-didodecanoyl-sn-glycerol 3-phosphate  (cytosol)

149. Lysophospholipase L1 (2-acylglycerophosphotidate, n-C12:0) (periplasm) (rxn08796), EC 3.1.1.5
   H2O + 1-dodecanoyl-sn-glycerol 3-phosphate => H+ + Glycerol-3-phosphate + ddca  (cytosol)

150. fatty-acid-CoA ligase (dodecanoate transport via vectoral Co-A coupling) (rxn08449), EC 6.2.1.3
   ATP + CoA + H+ + ddca => PPi + AMP + Lauroyl-CoA  (cytosol)

151. 2-Methylpropanoyl-CoA CoA-carbonylmutase (rxn00877), EC 5.4.99.13
   Isobutyryl-CoA <=> Butyryl-CoA  (cytosol)

152. sn-Glycero-3-phospho-1-inositol glycerophosphohydrolase (rxn00889), EC 3.1.4.44, 3.1.4.46
   H2O + sn-glycero-3-Phospho-1-inositol => Glycerol-3-phosphate + L-Inositol  (cytosol)

153. 5-Methyltetrahyfrofolate:(acceptor) oxidoreductase (rxn00909), EC 1.5.1.20, 1.7.99.5
   5-10-Methylenetetrahydrofolate + FADH2 <=> FAD + 5-Methyltetrahydrofolate  (cytosol)

154. Phenol sulfate sulfohydrolase (rxn00925), EC 3.1.6.1
   H2O + Arylsulfate => Sulfate + H+ + Phenol  (cytosol)

155. S-(5-deoxy-D-ribos-5-yl)-L-homocysteine homocysteine-lyase (rxn00955), EC 4.4.1.21
   H2O + S-Ribosylhomocysteine => D-Ribose + Homocysteine  (cytosol)

156. N-D-ribosylpurine ribohydrolase (rxn01683), EC 3.2.2.1
   H2O + Nebularine <=> D-Ribose + Purine  (cytosol)

157. Purine nucleoside:orthophosphate ribosyltransferase (rxn01684), EC 2.4.2.1
   Phosphate + H+ + Nebularine <=> Purine + Ribose 1-phosphate  (cytosol)

158. citrate hydro-lyase (rxn00973), EC 4.2.1.3
   Citrate <=> Isocitrate  (cytosol)

159. Lactose 6-phosphate galactohydrolase (rxn01228), EC 3.2.1.23
   H2O + Lactose-6-phosphate => Phosphate + H+ + LACT  (cytosol)

160. Lactose galactohydrolase (rxn00816), EC 3.2.1.108, 3.2.1.23
   H2O + LACT => D-Glucose + Galactose  (cytosol)

161. aldose-1-epimerase (rxn08582), EC 5.1.3.3
   beta D-Galactose <=> Galactose  (cytosol)

162. butanoate:NAD+ delta2-oxidoreductase (rxn01237), EC 1.3.1.31
   NADH + H+ + 2-Butenoate => NAD + Butyrate  (cytosol)

163. N-Acyl-O-acetylneuraminate O-acetylesterase (rxn01321), EC 3.1.1.53
   H2O + N-Acetyl-O-acetylneuraminate => Acetate + H+ + Neu5Ac  (cytosol)

164. Pyrimidine-5'-nucleotide phosphoribo(deoxyribo)hydrolase (rxn01562), EC 3.2.2.10
   H2O + Pyrimidine 5'-nucleotide => 3 H+ + ribose-5-phosphate + Pyrimidine  (cytosol)

165. ATP:streptomycin 3''-adenylyltransferase (rxn01594), EC 2.7.7.47
   ATP + Streptomycin => PPi + 3''-Adenylylstreptomycin  (cytosol)

166. Shikimate:NADP+ 5-oxidoreductase (rxn01741), EC 1.1.1.25
   NADPH + H+ + 5-Dehydroshikimate => NADP + Shikimate  (cytosol)

167. 2-Acyl-sn-glycero-3-phosphocholine acylhydrolase (rxn01982), EC 3.1.1.5
   H2O + 3-Lysolecithin => Carboxylic acid + H+ + Glycerophosphocholine  (cytosol)

168. (R)-10-Hydroxystearate 10-hydro-lyase (rxn02023), EC 4.2.1.53
   H2O + Oleate => (R)-10-Hydroxystearate  (cytosol)

169. D-O-Phosphoserine phosphohydrolase (rxn02046), EC 3.1.3.3
   H2O + D-O-Phosphoserine => Phosphate + H+ + D-Serine  (cytosol)

170. 2-Propyn-1-al:NAD+ oxidoreductase (rxn02106), EC 1.2.1.3
   H2O + NAD + 2-Propyn-1-al => NADH + 2 H+ + Propynoate  (cytosol)

171. dTDPglucose 4-epimerase (rxn02138), EC 5.1.3.2
   dTDPglucose <=> dTDP-galactose  (cytosol)

172. 2-Acetolactate methylmutase (rxn02187), EC 5.4.99.3, 1.1.1.86
   2-Oxo-3-hydroxyisovalerate => ALCTT  (cytosol)

173. (2R,3S)-2,3-dimethylmalate hydro-lyase (dimethylmaleate-forming) (rxn02203), EC 4.2.1.85
   (2R,3S)-2,3-Dimethylmalate <=> H2O + Dimethylmaleic acid  (cytosol)

174. Galactosylglycerol galactohydrolase (rxn02581), EC 3.2.1.23
   H2O + Galactosylglycerol => Glycerol + Galactose  (cytosol)

175. Digalactosylceramide galactohydrolase (rxn02822), EC 3.2.1.22
   H2O + Digalactosylceramide => Galactose + Cerebroside  (cytosol)

176. N-Acetylmuramoyl-Ala amidohydrolase (rxn02875), EC 3.5.1.28
   H2O + N-Acetylmuramoyl-Ala <=> L-Alanine + N-Acetyl-D-muramoate  (cytosol)

177. N-Acetylmuramoyl-Ala amidohydrolase (rxn14346), EC 3.5.1.28
   H2O + N-Acetylmuramoyl-Ala <=> L-Alanine + N-Acetylmuramate  (cytosol)

178. Trihexosylceramide N-acetylhexosaminohydrolase (rxn02922), EC 3.2.1.52
   H2O + Globoside => N-Acetyl-D-chondrosamine + Trihexosylceramide  (cytosol)

179. 3-Phospho-D-erythronate hydro-lyase (rxn02936), EC 4.2.1.11
   3-Phospho-D-erythronate <=> H2O + Phosphoenol-4-deoxy-3-tetrulosonate  (cytosol)

180. (S)-4-Amino-5-oxopentanoate:NADP+ 5-oxidoreductase (rxn02990), EC 1.2.1.41
   NADP + Phosphate + L-Glutamate1-semialdehyde <=> NADPH + L-Glutamyl 1-phosphate  (cytosol)

181. Androstan-3alpha,17beta-diol:NAD+ oxidoreductase (rxn03008), EC 1.1.1.53
   NADH + H+ + Androstanolone => NAD + Androstan-3alpha,17beta-diol  (cytosol)

182. Glycoprotein-N-acetyl-D-glucosaminyl-phospho-D-mannose (rxn03036), EC 3.1.4.45
   H2O + Glycoprotein N-acetyl-D-glucosaminyl-phospho-D-mannose => N-Acetyl-D-glucosamine + Glycoprotein phospho-D-mannose  (cytosol)

183. Glycodeoxycholate amidohydrolase (rxn03094), EC 3.5.1.24
   H2O + Glycodeoxycholate <=> Glycine + Deoxycholate  (cytosol)

184. Taurodeoxycholate amidohydrolase (rxn03095), EC 3.5.1.24
   H2O + Taurodeoxycholate <=> Taurine + Deoxycholate  (cytosol)

185. 1-(1-Alkenyl)-sn-glycero-3-phosphocholine acylhydrolase (rxn03102), EC 3.1.1.5
   H2O + 1-Alkenylglycerophosphocholine => H+ + Glycerophosphocholine + Alkenate  (cytosol)

186. ATP:L-methione S-adenosyltransferase (rxn03264), EC 2.5.1.6
   H2O + ATP + Selenomethionine <=> Phosphate + PPi + Se-Adenosylselenomethionine  (cytosol)

187. dTDP-6-deoxy-L-mannose:NADP+ 4-oxidoreductase (rxn03269), EC 1.1.1.133
   NADPH + H+ + GDP-4-oxo-L-rhamnose => NADP + GDP-L-rhamnose  (cytosol)

188. rxn03282, EC 1.1.1.1
   NAD + 5beta-Cholestane-3alpha,7alpha,26-triol <=> NADH + H+ + 3alpha,7alpha-Dihydroxy-5beta-cholestan-26-al  (cytosol)

189. 3alpha,7alpha-Dihydroxy-5beta-cholestan-26-al:NAD+ oxidoreductase (rxn03106), EC 1.2.1.3
   H2O + NAD + 3alpha,7alpha-Dihydroxy-5beta-cholestan-26-al => NADH + 2 H+ + 3alpha,7alpha-Dihydroxy-5beta-cholestanate  (cytosol)

190. Selenocystathionine Lysteine-lyase (deaminating) (rxn03374), EC 4.4.1.1
   H2O + Selenocystathionine <=> NH3 + 2-Oxobutyrate + Selenocysteine  (cytosol)

191. Se-Adenosylselenohomocysteine hydrolase (rxn03378), EC 3.3.1.1
   H2O + Se-Adenosylselenohomocysteine <=> Adenosine + Selenohomocysteine  (cytosol)

192. Bilirubin beta-diglucuronide glucuronosohydrolase (rxn03387), EC 3.2.1.31
   2 H2O + 4 H+ + Bilirubin-bisglucuronoside => 2 Glucuronate + D-Urobilinogen  (cytosol)

193. Bilirubin beta-diglucuronide glucuronosohydrolase (rxn11641), EC 1.-.-.-, 3.2.1.31
   2 H2O + 6 H+ + Bilirubin-bisglucuronoside + Donor <=> 2 Glucuronate + D-Urobilinogen + Oxidized donor  (cytosol)

194. Undecaprenyl-diphospho-N-acetylmuramoyl-(N-acetylglucosamine)- (rxn03409), EC 6.3.1.2
   ATP + NH3 + Undecaprenyl-diphospho-N-acetylmuramoyl--N-acetylglucosamine-L-ala-D-glu-meso-2-6-diaminopimeloyl-D-ala-D-ala => ADP + Phosphate + H+ + Undecaprenyl-diphospho-N-acetylmuramoyl-(N-acetylglucosamine)-L-alanyl-D-glutaminyl-meso-2,6-diaminopimeloyl-D-alanyl-D-alanine  (cytosol)

195. Gal-beta1->3GalNAc-beta1->4Gal-beta1->4Glc-beta1->1'Cer (rxn03462), EC 3.2.1.23
   H2O + GA1 => Galactose + GA2  (cytosol)

196. beta-D-Galactosyl-1,4-beta-D-glucosylceramide (rxn02495), EC 3.2.1.52
   H2O + GA2 => N-Acetyl-D-chondrosamine + LacCer  (cytosol)

197. Acylneuraminyl hydrolase (rxn03465), EC 3.2.1.18
   H2O + GQ1 => Neu5Ac + GT1b  (cytosol)

198. rxn03467, EC 3.2.1.18
   H2O + GT1b => Neu5Ac + GD1b  (cytosol)

199. rxn03548, EC 1.1.1.1
   trans-3-Chloro-2-propene-1-ol => 2 H+ + 3-Chloroallyl aldehyde  (cytosol)

200. ADPglucose:sn-glycerol-3-phosphate 2-beta-D-glucosyltransferase (rxn03553), EC 1.2.1.3
   H2O + 3-Chloroallyl aldehyde => 3 H+ + cis-3-Chloroacrylic acid  (cytosol)

201. rxn03549, EC 1.1.1.1
   cis-3-Chloro-2-propene-1-ol => 2 H+ + 3-Chloroallyl aldehyde  (cytosol)

202. trans-hexaprenyltranstransferase (rxn03891), EC 2.5.1.30
   Isopentenyldiphosphate + all-trans-Hexaprenyl diphosphate => PPi + all-trans-Heptaprenyl diphosphate  (cytosol)

203. rxn12008, EC 2.5.1.-
   Isopentenyldiphosphate + all-trans-Heptaprenyl diphosphate => PPi + Farnesylfarnesylgeraniol  (cytosol)

204. (E)-octaprenyl-diphosphate:isopentenyl-diphosphate (rxn05028), EC 2.5.1.11
   Isopentenyldiphosphate + Farnesylfarnesylgeraniol => PPi + Solanesyl diphosphate  (cytosol)

205. (E)-nonaprenyl-diphosphate:isopentenyl-diphosphatenonaprenyltranstransferase (rxn14012), EC 2.5.1.-
   Isopentenyldiphosphate + Solanesyl diphosphate => PPi + all trans Decaprenyl diphosphate  (cytosol)

206. di-trans,poly-cis-decaprenyl-diphosphate:isopentenyl-diphosphate (rxn05030), EC 2.5.1.31
   Isopentenyldiphosphate + all trans Decaprenyl diphosphate => PPi + Bactoprenyl diphosphate  (cytosol)

207. murein polymerizing transglycosylase 2 (three linked units) (rxn08958)
   Undecaprenyl-diphospho-N-acetylmuramoyl--N-acetylglucosamine-L-ala-D-glu-meso-2-6-diaminopimeloyl-D-ala-D-ala + two linked disacharide pentapeptide murein units (uncrosslinked, middle of chain) <=> Bactoprenyl diphosphate + three linked disacharide pentapeptide murein units (uncrosslinked, middle of chain)  (cytosol)

208. murein crosslinking transpeptidase 1A:(A2pm->D-ala) (periplasm) (rxn08889)
   three linked disacharide pentapeptide murein units (uncrosslinked, middle of chain) <=> 2 D-Alanine + three disacharide linked murein units (pentapeptide crosslinked tetrapeptide (A2pm->D-ala) tetrapeptide corsslinked tetrapeptide (A2pm->D-ala)) (middle of chain)  (cytosol)